Organism: Hallella mizrahii. Proteins placed by automatic annotation (unreviewed entries).

Member: phosphatidylglycerol--prolipoprotein diacylglyceryl transferase (EC 2.5.1.145). Genes: lgt (FYJ73_06325, A0A7K0KFQ2)
  L-cysteinyl-[prolipoprotein] + a 1,2-diacyl-sn-glycero-3-phospho-(1'-sn-glycerol) = an S-1,2-diacyl-sn-glyceryl-L-cysteinyl-[prolipoprotein] + sn-glycerol 1-phosphate + H(+) [RHEA:56712]

Pathway: lipoprotein biosynthesis (diacylglyceryl transfer) (protein modification) in Hallella mizrahii.
